D-alanine biosynthesis in Streptomyces clavuligerus

Class: Amino-acid biosynthesis. Proteins placed by automatic annotation (unreviewed entries).

Sub-pathway: D-alanine from L-alanine
Step 1 of 1: alanine racemase (EC 5.1.1.1). Genes: alr2 (SCLAV_3678, E2Q2G2)
  L-alanine = D-alanine [RHEA:20249]
